# Bacterial secretion system - Demequina sediminis
KEGG pathway dss03070
Organism: Demequina sediminis (Prokaryotes > Bacteria > Actinomycetota > Demequina)
The steps and any description are KEGG's general ones. This genome's genes are matched to them by orthology.
Only part of this genome's gene assignments is listed here.
Class: Environmental Information Processing > Membrane transport

[Genes]
- secA_1 (GCM25873_00370): preprotein translocase subunit SecA [K03070; EC 7.4.2.8]
- secA_2 (GCM25873_28160): preprotein translocase subunit SecA [K03070; EC 7.4.2.8]
- secE (GCM25873_26070): preprotein translocase subunit SecE [K03073]
- secF (GCM25873_07230): preprotein translocase subunit SecF [K03074]
- secY (GCM25873_26440): preprotein translocase subunit SecY [K03076]
- ffh (GCM25873_12630): signal recognition particle subunit SRP54 [K03106; EC 3.6.5.4]
- tatC (GCM25873_08070): sec-independent protein translocase protein TatC [K03118]
- GCM25873_21990: membrane protein insertase YidC [K03217]
